Cellular respiration > oxidative phosphorylation > NADH dehydrogenase complex > non-core modules > alpha subcomplex > component NDUFA7/B14.5a
Lotus japonicus, MapMan bin assignment (MapMan store resource 543)

Identifier: 2.4.1.4.1.6
Parent bin: Cellular respiration > oxidative phosphorylation > NADH dehydrogenase complex > non-core modules > alpha subcomplex

Genes assigned to this bin (1):
- lotjagi4g1v0255600
